Organism: Sus scrofa

Ligands in cell-cell communication lists:
- PLA2G10: listed by ConnectomeDB2025; inferred from the human pair; PMID 10922494, 11019817
- PLA2G1B (Phospholipase A2, major isoenzyme): listed by ConnectomeDB2025; inferred from the human pair; PMID 10922494

Receptor: PLA2R1